# Pantothenate and CoA biosynthesis - Thermosulfuriphilus ammonigenes
KEGG pathway tav00770
Organism: Thermosulfuriphilus ammonigenes (Prokaryotes > Bacteria > Thermodesulfobacteriota > Thermosulfuriphilus)
The steps and any description are KEGG's general ones. This genome's genes are matched to them by orthology.
Class: Metabolism > Metabolism of cofactors and vitamins

Coenzyme A biosynthesis, pantothenate => CoA (module M00120, complete in this genome)
(1) Pantothenate => D-4'-Phosphopantothenate. ATP + Pantothenate <=> ADP + D-4'-Phosphopantothenate (R03018, EC 2.7.1.33). Catalysed by type III pantothenate kinase: G4V39_03575.
(2) D-4'-Phosphopantothenate => (R)-4'-Phosphopantothenoyl-L-cysteine. CTP + D-4'-Phosphopantothenate + L-Cysteine <=> CMP + Diphosphate + (R)-4'-Phosphopantothenoyl-L-cysteine (R04231, EC 6.3.2.5). Catalysed by phosphopantothenoylcysteine decarboxylase / phosphopantothenate---cysteine ligase: coaBC (G4V39_01770).
(3) (R)-4'-Phosphopantothenoyl-L-cysteine => Pantetheine 4'-phosphate. (R)-4'-Phosphopantothenoyl-L-cysteine <=> Pantetheine 4'-phosphate + CO2 (R03269, EC 4.1.1.36). Catalysed by phosphopantothenoylcysteine decarboxylase / phosphopantothenate---cysteine ligase: coaBC.
(4) Pantetheine 4'-phosphate <=> Dephospho-CoA. ATP + Pantetheine 4'-phosphate <=> Diphosphate + Dephospho-CoA (R03035, EC 2.7.7.3). Catalysed by pantetheine-phosphate adenylyltransferase: coaD (G4V39_05225).
(5) Dephospho-CoA => CoA. ATP + Dephospho-CoA <=> ADP + CoA (R00130, EC 2.7.1.24). Catalysed by dephospho-CoA kinase: G4V39_00630.

Pantothenate biosynthesis, valine/L-aspartate => pantothenate (module M00119, partly present)
(1) L-Valine <=> 3-Methyl-2-oxobutanoic acid. L-Valine + 2-Oxoglutarate <=> 3-Methyl-2-oxobutanoic acid + L-Glutamate (R01214, EC 2.6.1.42). Catalysed by branched-chain amino acid aminotransferase: G4V39_00320.
(2) 3-Methyl-2-oxobutanoic acid => 2-Dehydropantoate. 5,10-Methylenetetrahydrofolate + 3-Methyl-2-oxobutanoic acid + H2O <=> Tetrahydrofolate + 2-Dehydropantoate (R01226, EC 2.1.2.11). Catalysed by 3-methyl-2-oxobutanoate hydroxymethyltransferase: panB (G4V39_00400).
(3) 2-Dehydropantoate <=> (R)-Pantoate. Reaction R02472. No gene is listed for this step.
(4) New starting compound: L-Aspartate => beta-Alanine. L-Aspartate <=> beta-Alanine + CO2 (R00489, EC 4.1.1.11). Catalysed by aspartate 1-decarboxylase: G4V39_06270.
(5) (R)-Pantoate + beta-Alanine => Pantothenate. ATP + (R)-Pantoate + beta-Alanine <=> AMP + Diphosphate + Pantothenate (R02473, EC 6.3.2.1). Catalysed by pantoate--beta-alanine ligase: G4V39_06265.

Further reactions
* Pantetheine 4'-phosphate <=> Dephospho-CoA. Dephospho-CoA + H2O <=> Pantetheine 4'-phosphate + AMP (R03036, EC 3.6.1.9). Catalysed by nucleoside triphosphate diphosphatase: mazG (G4V39_00600).
* CoA + Apo-[acyl-carrier protein] => Acyl-carrier protein + Adenosine 3',5'-bisphosphate. CoA + Apo-[acyl-carrier protein] <=> Adenosine 3',5'-bisphosphate + Acyl-carrier protein (R01625, EC 2.7.8.7). Catalysed by holo-[acyl-carrier protein] synthase: G4V39_10215.
* Pyruvate => (S)-2-Acetolactate. (S)-2-Acetolactate + CO2 <=> 2 Pyruvate (R00226, EC 2.2.1.6). Catalysed by acetolactate synthase I/II/III large subunit: ilvB (G4V39_01245); acetolactate synthase I/III small subunit: ilvN (G4V39_01250).
* (S)-2-Acetolactate => (R)-2,3-Dihydroxy-3-methylbutanoate. (R)-2,3-Dihydroxy-3-methylbutanoate + NADP+ <=> (S)-2-Acetolactate + NADPH + H+ (R04439, EC 1.1.1.86). Catalysed by ketol-acid reductoisomerase: ilvC (G4V39_01255).
* (R)-2,3-Dihydroxy-3-methylbutanoate => 3-Methyl-2-oxobutanoic acid. (R)-2,3-Dihydroxy-3-methylbutanoate <=> 3-Methyl-2-oxobutanoic acid + H2O (R04441, EC 4.2.1.9). Catalysed by dihydroxy-acid dehydratase: ilvD (G4V39_06215).
* Pantetheine => Pantetheine 4'-phosphate. ATP + Pantetheine <=> ADP + Pantetheine 4'-phosphate (R02971, EC 2.7.1.33). Catalysed by type III pantothenate kinase: G4V39_03575.
* N-((R)-Pantothenoyl)-L-cysteine => (R)-4'-Phosphopantothenoyl-L-cysteine. ATP + N-((R)-Pantothenoyl)-L-cysteine <=> ADP + (R)-4'-Phosphopantothenoyl-L-cysteine (R04391, EC 2.7.1.33). Catalysed by type III pantothenate kinase: G4V39_03575.

Modules complete in this genome
* Valine/isoleucine biosynthesis, pyruvate => valine / 2-oxobutanoate => isoleucine (M00019)
* Coenzyme A biosynthesis, pantothenate => CoA (M00120)
